GDP-L-fucose biosynthesis via de novo pathway in Microbacterium hatanonis

Class: Nucleotide-sugar biosynthesis. Proteins placed by automatic annotation (unreviewed entries).

Sub-pathway: GDP-L-fucose from GDP-alpha-D-mannose
Step 2 of 2: GDP-L-fucose synthase (EC 1.1.1.271). Genes: fcl (FVP77_15805, A0A5C8HW58)
  GDP-beta-L-fucose + NADP(+) = GDP-4-dehydro-alpha-D-rhamnose + NADPH + H(+) [RHEA:18885]
